[NiFe] hydrogenase maturation in Bradyrhizobium diazoefficiens USDA 110

Class: Protein modification. Proteins placed by automatic annotation (unreviewed entries).

Member. Genes: hypF (Q89EX5)
  C-terminal L-cysteinyl-[HypE protein] + carbamoyl phosphate + ATP + H2O = C-terminal S-carboxamide-L-cysteinyl-[HypE protein] + AMP + phosphate + diphosphate + H(+) [RHEA:55636]
